A KEGG organism pathway
Organism: Purpureocillium takamizusanense (Eukaryotes > Fungi > Ascomycetes > Sordariomycetes)
Genes are placed on KEGG's reference pathway by orthology. The organism may not use every step.

## Reactions
L-Tyrosine => L-Tyrosyl-tRNA(Tyr). ATP + L-Tyrosine + tRNA(Tyr) <=> AMP + Diphosphate + L-Tyrosyl-tRNA(Tyr) (R02918, EC 6.1.1.1). Catalysed by tyrosyl-tRNA synthetase: TYS1 (JDV02_006947), MSY1 (JDV02_009192).
L-Alanine => L-Alanyl-tRNA. ATP + L-Alanine + tRNA(Ala) <=> AMP + Diphosphate + L-Alanyl-tRNA (R03038, EC 6.1.1.7). Catalysed by alanyl-tRNA synthetase: ALA1 (JDV02_009365).
L-Arginine => L-Arginyl-tRNA(Arg). ATP + L-Arginine + tRNA(Arg) <=> AMP + Diphosphate + L-Arginyl-tRNA(Arg) (R03646, EC 6.1.1.19). Catalysed by arginyl-tRNA synthetase: SYR1_1 (JDV02_001800), SYR1_3 (JDV02_006211).
L-Asparagine => L-Asparaginyl-tRNA(Asn). ATP + L-Asparagine + tRNA(Asn) <=> AMP + Diphosphate + L-Asparaginyl-tRNA(Asn) (R03648, EC 6.1.1.22). Catalysed by asparaginyl-tRNA synthetase: SLM5 (JDV02_004126), JDV02_007502.
L-Asparaginyl-tRNA(Asn) => L-Aspartyl-tRNA(Asn). L-Asparaginyl-tRNA(Asn) + L-Glutamate + Orthophosphate + ADP <=> L-Aspartyl-tRNA(Asn) + L-Glutamine + ATP + H2O (R04212, EC 6.3.5.6). Catalysed by aspartyl-tRNA(Asn)/glutamyl-tRNA(Gln) amidotransferase subunit A: HER2 (JDV02_000386); aspartyl-tRNA(Asn)/glutamyl-tRNA(Gln) amidotransferase subunit B: JDV02_003804.
L-Cysteine => L-Cysteinyl-tRNA(Cys). ATP + L-Cysteine + tRNA(Cys) <=> AMP + Diphosphate + L-Cysteinyl-tRNA(Cys) (R03650, EC 6.1.1.16). Catalysed by cysteinyl-tRNA synthetase: JDV02_003218, CYR1 (JDV02_004875).
L-Glutamine => Glutaminyl-tRNA. ATP + L-Glutamine + tRNA(Gln) <=> AMP + Diphosphate + Glutaminyl-tRNA (R03652, EC 6.1.1.18). Catalysed by glutaminyl-tRNA synthetase: GLN4_1 (JDV02_006531), GLN4_2 (JDV02_009340).
Glutaminyl-tRNA => L-Glutamyl-tRNA(Gln). Glutaminyl-tRNA + L-Glutamate + Orthophosphate + ADP <=> L-Glutamyl-tRNA(Gln) + L-Glutamine + ATP + H2O (R03905, EC 6.3.5.7). Catalysed by aspartyl-tRNA(Asn)/glutamyl-tRNA(Gln) amidotransferase subunit A: HER2; aspartyl-tRNA(Asn)/glutamyl-tRNA(Gln) amidotransferase subunit B: JDV02_003804.
Glycine => Glycyl-tRNA(Gly). ATP + Glycine + tRNA(Gly) <=> AMP + Diphosphate + Glycyl-tRNA(Gly) (R03654, EC 6.1.1.14). Catalysed by glycyl-tRNA synthetase: GRS1 (JDV02_000996).
L-Histidine => L-Histidyl-tRNA(His). ATP + L-Histidine + tRNA(His) <=> AMP + Diphosphate + L-Histidyl-tRNA(His) (R03655, EC 6.1.1.21). Catalysed by histidyl-tRNA synthetase: HTS1 (JDV02_003174).
L-Isoleucine => L-Isoleucyl-tRNA(Ile). ATP + L-Isoleucine + tRNA(Ile) <=> AMP + Diphosphate + L-Isoleucyl-tRNA(Ile) (R03656, EC 6.1.1.5). Catalysed by isoleucyl-tRNA synthetase: ILS1 (JDV02_005896), ISM1 (JDV02_009249).
L-Leucine => L-Leucyl-tRNA. ATP + L-Leucine + tRNA(Leu) <=> AMP + Diphosphate + L-Leucyl-tRNA (R03657, EC 6.1.1.4). Catalysed by leucyl-tRNA synthetase: LEU5_2 (JDV02_005287), CDC60 (JDV02_006084).
L-Lysine => L-Lysyl-tRNA. ATP + L-Lysine + tRNA(Lys) <=> AMP + Diphosphate + L-Lysyl-tRNA (R03658, EC 6.1.1.6). Catalysed by lysyl-tRNA synthetase, class II: KRS1 (JDV02_003387), MSK1 (JDV02_009325).
L-Methionine => L-Methionyl-tRNA. ATP + L-Methionine + tRNA(Met) <=> AMP + Diphosphate + L-Methionyl-tRNA (R03659, EC 6.1.1.10). Catalysed by methionyl-tRNA synthetase: JDV02_004653, MSM1 (JDV02_005798), MES1 (JDV02_006954).
L-Methionyl-tRNA + 10-Formyltetrahydrofolate <=> Tetrahydrofolate + N-Formylmethionyl-tRNA (R03940, EC 2.1.2.9). Catalysed by methionyl-tRNA formyltransferase: FMT1 (JDV02_006619).
L-Phenylalanine => L-Phenylalanyl-tRNA(Phe). ATP + L-Phenylalanine + tRNA(Phe) <=> AMP + Diphosphate + L-Phenylalanyl-tRNA(Phe) (R03660, EC 6.1.1.20). Catalysed by phenylalanyl-tRNA synthetase alpha chain: MSF1 (JDV02_006407), FRS2 (JDV02_007020); phenylalanyl-tRNA synthetase beta chain: FRS1 (JDV02_007516).
L-Proline => L-Prolyl-tRNA(Pro). ATP + L-Proline + tRNA(Pro) <=> AMP + Diphosphate + L-Prolyl-tRNA(Pro) (R03661, EC 6.1.1.15). Catalysed by prolyl-tRNA synthetase: JDV02_000149, JDV02_001789.
L-Serine => L-Seryl-tRNA(Ser). ATP + L-Serine + tRNA(Ser) <=> AMP + Diphosphate + L-Seryl-tRNA(Ser) (R03662, EC 6.1.1.11). Catalysed by seryl-tRNA synthetase: DIA4 (JDV02_002594), SES1 (JDV02_005396).
L-Threonine => L-Threonyl-tRNA(Thr). ATP + L-Threonine + tRNA(Thr) <=> AMP + Diphosphate + L-Threonyl-tRNA(Thr) (R03663, EC 6.1.1.3). Catalysed by threonyl-tRNA synthetase: THS1 (JDV02_001696), MST1 (JDV02_009185).
L-Tryptophan => L-Tryptophanyl-tRNA(Trp). ATP + L-Tryptophan + tRNA(Trp) <=> AMP + Diphosphate + L-Tryptophanyl-tRNA(Trp) (R03664, EC 6.1.1.2). Catalysed by tryptophanyl-tRNA synthetase: WRS1 (JDV02_001063), MSW1 (JDV02_005883).
L-Valine => L-Valyl-tRNA(Val). ATP + L-Valine + tRNA(Val) <=> AMP + Diphosphate + L-Valyl-tRNA(Val) (R03665, EC 6.1.1.9). Catalysed by valyl-tRNA synthetase: VAS1_1 (JDV02_001112).
L-Aspartate => L-Aspartyl-tRNA(Asp). tRNA(Asp) + L-Aspartate + ATP <=> L-Aspartyl-tRNA(Asp) + Diphosphate + AMP (R05577, EC 6.1.1.12). Catalysed by aspartyl-tRNA synthetase: MSD1 (JDV02_008901); aspartyl-tRNA synthetase: JDV02_009968; ergosteryl-3beta-O-L-aspartate synthase: DPS1 (JDV02_007963).
L-Glutamate => L-Glutamyl-tRNA(Glu). tRNA(Glu) + L-Glutamate + ATP <=> L-Glutamyl-tRNA(Glu) + Diphosphate + AMP (R05578, EC 6.1.1.17). Catalysed by glutamyl-tRNA synthetase: MSE1 (JDV02_003617), JDV02_004785.
L-Serine => L-Seryl-tRNA(Sec). ATP + L-Serine + tRNA(Sec) <=> AMP + Diphosphate + L-Seryl-tRNA(Sec) (R08218, EC 6.1.1.11). Catalysed by seryl-tRNA synthetase: DIA4, SES1.

## Other genes on the map
JDV02_003818: tRNA-Ala [K14218]
JDV02_005436: tRNA-Ala [K14218]
JDV02_007581: tRNA-Ala [K14218]
JDV02_007582: tRNA-Ala [K14218]
JDV02_008579: tRNA-Ala [K14218]
trnA(tgc) (MRV25_mgt14): tRNA-Ala [K14218]
JDV02_000663: tRNA-Arg [K14219]
JDV02_002454: tRNA-Arg [K14219]
JDV02_002455: tRNA-Arg [K14219]
JDV02_003252: tRNA-Arg [K14219]
JDV02_004942: tRNA-Arg [K14219]
JDV02_007879: tRNA-Arg [K14219]
JDV02_008590: tRNA-Arg [K14219]
JDV02_009554: tRNA-Arg [K14219]
JDV02_010578: tRNA-Arg [K14219]
trnR(tct) (MRV25_mgt23): tRNA-Arg [K14219]
JDV02_010551: tRNA-Asn [K14220]
JDV02_010577: tRNA-Asn [K14220]
trnN(gtt) (MRV25_mgt29): tRNA-Asn [K14220]
JDV02_003024: tRNA-Asp [K14221]
JDV02_005737: tRNA-Asp [K14221]
JDV02_010314: tRNA-Asp [K14221]
JDV02_010349: tRNA-Asp [K14221]
trnD(gtc) (MRV25_mgt12): tRNA-Asp [K14221]
trnD(gtc) (MRV25_mgt26): tRNA-Asp [K14221]
JDV02_004886: tRNA-Gln [K14223]
JDV02_004476: tRNA-Glu [K14224]
JDV02_004856: tRNA-Glu [K14224]
JDV02_006885: tRNA-Glu [K14224]
JDV02_007176: tRNA-Glu [K14224]
JDV02_007177: tRNA-Glu [K14224]
trnE(ttc) (MRV25_mgt02): tRNA-Glu [K14224]
JDV02_005174: tRNA-Gly [K14225]
JDV02_005757: tRNA-Gly [K14225]
JDV02_006433: tRNA-Gly [K14225]
JDV02_008151: tRNA-Gly [K14225]
JDV02_009863: tRNA-Gly [K14225]
JDV02_009964: tRNA-Gly [K14225]
JDV02_006701: tRNA-His [K14226]
JDV02_006702: tRNA-His [K14226]
trnH(gtg) (MRV25_mgt19): tRNA-His [K14226]
JDV02_000067: tRNA-Ile [K14227]
JDV02_005759: tRNA-Ile [K14227]
JDV02_009055: tRNA-Ile [K14227]
trnI(gat) (MRV25_mgt31): tRNA-Ile [K14227]
JDV02_004465: tRNA-Leu [K14228]
JDV02_004986: tRNA-Leu [K14228]
JDV02_008723: tRNA-Leu [K14228]
JDV02_008925: tRNA-Leu [K14228]
JDV02_008941: tRNA-Leu [K14228]
JDV02_009338: tRNA-Leu [K14228]
JDV02_009339: tRNA-Leu [K14228]
trnL(taa) (MRV25_mgt05): tRNA-Leu [K14228]
trnL(aag) (MRV25_mgt17): tRNA-Leu [K14228]
JDV02_001021: tRNA-Lys [K14229]
JDV02_003745: tRNA-Lys [K14229]
JDV02_008862: tRNA-Lys [K14229]
JDV02_008863: tRNA-Lys [K14229]
JDV02_009119: tRNA-Lys [K14229]
trnK(ttt) (MRV25_mgt09): tRNA-Lys [K14229]
JDV02_004216: tRNA-Met [K14230]
JDV02_006352: tRNA-Met [K14230]
trnM(cat) (MRV25_mgt03): tRNA-Met [K14230]
trnM(cat) (MRV25_mgt04): tRNA-Met [K14230]
JDV02_003901: tRNA-Phe [K14231]
JDV02_003902: tRNA-Phe [K14231]
trnF(gaa) (MRV25_mgt08): tRNA-Phe [K14231]
JDV02_004380: tRNA-Pro [K14232]
JDV02_007902: tRNA-Pro [K14232]
JDV02_009789: tRNA-Pro [K14232]
JDV02_010735: tRNA-Pro [K14232]
JDV02_000300: tRNA-Ser [K14233]
JDV02_002080: tRNA-Ser [K14233]
JDV02_005126: tRNA-Ser [K14233]
JDV02_005253: tRNA-Ser [K14233]
JDV02_007395: tRNA-Ser [K14233]
JDV02_007396: tRNA-Ser [K14233]
trnS(gct) (MRV25_mgt27): tRNA-Ser [K14233]
trnS(tga) (MRV25_mgt32): tRNA-Ser [K14233]
JDV02_000077: tRNA-Thr [K14234]
JDV02_000572: tRNA-Thr [K14234]
JDV02_003756: tRNA-Thr [K14234]
JDV02_007416: tRNA-Thr [K14234]
JDV02_009560: tRNA-Thr [K14234]
JDV02_010317: tRNA-Thr [K14234]
JDV02_010345: tRNA-Thr [K14234]
trnT(tgt) (MRV25_mgt01): tRNA-Thr [K14234]
JDV02_004054: tRNA-Tyr [K14236]
JDV02_008967: tRNA-Tyr [K14236]
JDV02_002329: tRNA-Val [K14237]
JDV02_004978: tRNA-Val [K14237]
JDV02_004979: tRNA-Val [K14237]
JDV02_009264: tRNA-Val [K14237]
JDV02_009301: tRNA-Val [K14237]
trnW(tca) (MRV25_mgt33): tRNA-Trp [K14238]

Name of this pathway: Aminoacyl-tRNA biosynthesis - Purpureocillium takamizusanense
KEGG pathway ptkz00970
Class: Genetic Information Processing > Translation
